Arginine and proline metabolism - Ancylobacter pratisalsi
KEGG pathway apra00330
Organism: Ancylobacter pratisalsi (Prokaryotes > Bacteria > Alphaproteobacteria > Ancylobacter)
Derived from the reference map by orthology, which does not show that the pathway is active here.
Class: Metabolism > Amino acid metabolism

[Proline biosynthesis, glutamate => proline (module M00015, complete in this genome)]
(1) L-Glutamate => L-Glutamyl 5-phosphate. ATP + L-Glutamate <=> ADP + L-Glutamyl 5-phosphate (R00239, EC 2.7.2.11). Catalysed by glutamate 5-kinase: G3A50_14530.
(2) L-Glutamyl 5-phosphate => L-Glutamate 5-semialdehyde. L-Glutamate 5-semialdehyde + Orthophosphate + NADP+ <=> L-Glutamyl 5-phosphate + NADPH + H+ (R03313, EC 1.2.1.41). Catalysed by glutamate-5-semialdehyde dehydrogenase: G3A50_10470.
(3) L-Glutamate 5-semialdehyde <=> (S)-1-Pyrroline-5-carboxylate. L-Glutamate 5-semialdehyde <=> (S)-1-Pyrroline-5-carboxylate + H2O (R03314). Non-enzymatic.
(4) (S)-1-Pyrroline-5-carboxylate <=> L-Proline. L-Proline + NADP+ <=> (S)-1-Pyrroline-5-carboxylate + NADPH + H+ (R01251, EC 1.5.1.2). Catalysed by pyrroline-5-carboxylate reductase: G3A50_02880, G3A50_15515.

[Polyamine biosynthesis, arginine => ornithine => putrescine (module M00134, complete in this genome)]
(1) L-Arginine => L-Ornithine. L-Arginine + H2O <=> L-Ornithine + Urea (R00551, EC 3.5.3.1). Catalysed by arginase: rocF (G3A50_10950).
(2) L-Ornithine => Putrescine. L-Ornithine <=> Putrescine + CO2 (R00670, EC 4.1.1.17). Catalysed by ornithine decarboxylase: G3A50_09420.

[Proline degradation, proline => glutamate (module M00970, complete in this genome)]
(1) L-Proline => (S)-1-Pyrroline-5-carboxylate. L-Proline + Quinone <=> (S)-1-Pyrroline-5-carboxylate + Hydroquinone (R01253, EC 1.5.5.2). Catalysed by RHH-type transcriptional regulator, proline utilization regulon repressor / proline dehydrogenase / delta 1-pyrroline-5-carboxylate dehydrogenase: putA (G3A50_19160).
(2) (S)-1-Pyrroline-5-carboxylate <=> L-Glutamate 5-semialdehyde. L-Glutamate 5-semialdehyde <=> (S)-1-Pyrroline-5-carboxylate + H2O (R03314). Non-enzymatic.
(3) L-Glutamate 5-semialdehyde => L-Glutamate. L-Glutamate 5-semialdehyde + NADP+ + H2O <=> L-Glutamate + NADPH + H+ (R13148, EC 1.2.1.88). Catalysed by RHH-type transcriptional regulator, proline utilization regulon repressor / proline dehydrogenase / delta 1-pyrroline-5-carboxylate dehydrogenase: putA.

[GABA biosynthesis, prokaryotes, putrescine => GABA (module M00136, partly present)]
(1) Putrescine => gamma-L-Glutamylputrescine. Reaction R07414. No gene is listed for this step.
(2) gamma-L-Glutamylputrescine => gamma-Glutamyl-gamma-aminobutyraldehyde. gamma-L-Glutamylputrescine + H2O + Oxygen <=> gamma-Glutamyl-gamma-aminobutyraldehyde + Ammonia + Hydrogen peroxide (R07415, EC 1.4.3.-). Catalysed by gamma-glutamylputrescine oxidase: G3A50_11165, G3A50_18175.
(3) gamma-Glutamyl-gamma-aminobutyraldehyde => 4-(L-gamma-Glutamylamino)butanoate. gamma-Glutamyl-gamma-aminobutyraldehyde + NAD+ + H2O <=> 4-(L-gamma-Glutamylamino)butanoate + NADH + H+ (R07417, EC 1.2.1.99). Catalysed by 4-(gamma-glutamylamino)butanal dehydrogenase: G3A50_08245. Alternatively: gamma-Glutamyl-gamma-aminobutyraldehyde + NADP+ + H2O <=> 4-(L-gamma-Glutamylamino)butanoate + NADPH + H+ (R07418, EC 1.2.1.99). Catalysed by 4-(gamma-glutamylamino)butanal dehydrogenase: G3A50_08245.
(4) 4-(L-gamma-Glutamylamino)butanoate => 4-Aminobutanoate. Reaction R07419. No gene is listed for this step.

[GABA biosynthesis, eukaryotes, putrescine => GABA (module M00135, partly present)]
(1) Putrescine => N-Acetylputrescine. Reaction R01156. No gene is listed for this step.
(2) N-Acetylputrescine => N4-Acetylaminobutanal. N-Acetylputrescine + H2O + Oxygen <=> N4-Acetylaminobutanal + Ammonia + Hydrogen peroxide (R04025, EC 1.4.3.4). Catalysed by monoamine oxidase: G3A50_06590, G3A50_14135.
(3) N4-Acetylaminobutanal => 4-Acetamidobutanoate. N4-Acetylaminobutanal + NAD+ + H2O <=> 4-Acetamidobutanoate + NADH + H+ (R05050, EC 1.2.1.3). Catalysed by aldehyde dehydrogenase (NAD+): G3A50_13020, G3A50_21190.
(4) 4-Acetamidobutanoate => 4-Aminobutanoate. Reaction R01987. No gene is listed for this step.

[Further reactions]
Agmatine => Putrescine. Agmatine + H2O <=> Putrescine + Urea (R01157, EC 3.5.3.11). Catalysed by agmatinase: G3A50_11415, G3A50_12085, G3A50_12825, speB (G3A50_18215).
(S)-1-Pyrroline-5-carboxylate <=> L-Proline. L-Proline + NAD+ <=> (S)-1-Pyrroline-5-carboxylate + NADH + H+ (R01248, EC 1.5.1.2). Catalysed by pyrroline-5-carboxylate reductase: G3A50_02880, G3A50_15515.
4-Guanidinobutanamide => 4-Guanidinobutanoate. 4-Guanidinobutanamide + H2O <=> 4-Guanidinobutanoate + Ammonia (R03180, EC 3.5.1.4). Catalysed by amidase: G3A50_07065, G3A50_07380, G3A50_17005.
Agmatine => N-Carbamoylputrescine. Agmatine + H2O <=> N-Carbamoylputrescine + Ammonia (R01416, EC 3.5.3.12). Catalysed by agmatine deiminase: aguA (G3A50_10260).
N-Carbamoylputrescine => Putrescine. N-Carbamoylputrescine + H2O <=> Putrescine + CO2 + Ammonia (R01152, EC 3.5.1.53). Catalysed by N-carbamoylputrescine amidase: aguB (G3A50_10265).
4-Aminobutyraldehyde => 4-Aminobutanoate. 4-Aminobutyraldehyde + NADP+ + H2O <=> 4-Aminobutanoate + NADPH + H+ (R01986, EC 1.2.1.3). Catalysed by aldehyde dehydrogenase (NAD+): G3A50_13020, G3A50_21190.
4-Aminobutyraldehyde => 4-Aminobutanoate. 4-Aminobutyraldehyde + NAD+ + H2O <=> 4-Aminobutanoate + NADH + H+ (R02549, EC 1.2.1.19, 1.2.1.3). Catalysed by aldehyde dehydrogenase (NAD+): G3A50_13020, G3A50_21190; aminobutyraldehyde dehydrogenase: G3A50_15495.
Putrescine => 4-Aminobutyraldehyde. Putrescine + Pyruvate <=> 4-Aminobutyraldehyde + L-Alanine (R08714, EC 2.6.1.113). Catalysed by putrescine---pyruvate transaminase: G3A50_04155.
Creatinine <=> Creatine. Creatinine + H2O <=> Creatine (R01884, EC 3.5.2.10). Catalysed by creatinine amidohydrolase: G3A50_05875, G3A50_18225, G3A50_21550.
Creatinine => N-Methylhydantoin. Creatinine + H2O <=> N-Methylhydantoin + Ammonia (R02922, EC 3.5.4.21). Catalysed by cytosine/creatinine deaminase: G3A50_01715, G3A50_05900, G3A50_17010.
N-Methylhydantoin <=> N-Carbamoylsarcosine. ATP + N-Methylhydantoin + 2 H2O <=> ADP + Orthophosphate + N-Carbamoylsarcosine (R03187, EC 3.5.2.14). Catalysed by N-methylhydantoinase A: G3A50_04605, G3A50_19085, G3A50_21585; N-methylhydantoinase B: G3A50_04610, G3A50_21580.
N-Carbamoylsarcosine => Sarcosine. N-Carbamoylsarcosine + H2O <=> Sarcosine + CO2 + Ammonia (R01563, EC 3.5.1.59). Catalysed by N-carbamoylsarcosine amidase: G3A50_21590.
L-Glutamate 5-semialdehyde => L-Glutamate. L-Glutamate 5-semialdehyde + NAD+ + H2O <=> L-Glutamate + NADH + H+ (R00245, EC 1.2.1.88). Catalysed by RHH-type transcriptional regulator, proline utilization regulon repressor / proline dehydrogenase / delta 1-pyrroline-5-carboxylate dehydrogenase: putA.
(S)-1-Pyrroline-5-carboxylate => L-Glutamate. (S)-1-Pyrroline-5-carboxylate + NAD+ + 2 H2O <=> L-Glutamate + NADH + H+ (R00707, EC 1.2.1.88). Catalysed by RHH-type transcriptional regulator, proline utilization regulon repressor / proline dehydrogenase / delta 1-pyrroline-5-carboxylate dehydrogenase: putA.
L-1-Pyrroline-3-hydroxy-5-carboxylate => Hydroxyproline. Hydroxyproline + NAD+ <=> L-1-Pyrroline-3-hydroxy-5-carboxylate + NADH + H+ (R03291, EC 1.5.1.2). Catalysed by pyrroline-5-carboxylate reductase: G3A50_02880, G3A50_15515.
L-1-Pyrroline-3-hydroxy-5-carboxylate => Hydroxyproline. Hydroxyproline + NADP+ <=> L-1-Pyrroline-3-hydroxy-5-carboxylate + NADPH + H+ (R03293, EC 1.5.1.2). Catalysed by pyrroline-5-carboxylate reductase: G3A50_02880, G3A50_15515.
L-4-Hydroxyglutamate semialdehyde => L-erythro-4-Hydroxyglutamate. L-erythro-4-Hydroxyglutamate + NADH + H+ <=> L-4-Hydroxyglutamate semialdehyde + NAD+ + H2O (R05051, EC 1.2.1.88). Catalysed by RHH-type transcriptional regulator, proline utilization regulon repressor / proline dehydrogenase / delta 1-pyrroline-5-carboxylate dehydrogenase: putA.
L-erythro-4-Hydroxyglutamate => (4R)-4-Hydroxy-2-oxoglutarate. L-erythro-4-Hydroxyglutamate + 2-Oxoglutarate <=> (4R)-4-Hydroxy-2-oxoglutarate + L-Glutamate (R05052, EC 2.6.1.1). Catalysed by aspartate aminotransferase: G3A50_01990, G3A50_07600.
L-erythro-4-Hydroxyglutamate => (4R)-4-Hydroxy-2-oxoglutarate. D-Aspartate + (4R)-4-Hydroxy-2-oxoglutarate <=> Oxaloacetate + L-erythro-4-Hydroxyglutamate (R05053, EC 2.6.1.21). Catalysed by D-alanine transaminase: G3A50_19930.
L-1-Pyrroline-3-hydroxy-5-carboxylate => L-erythro-4-Hydroxyglutamate. L-1-Pyrroline-3-hydroxy-5-carboxylate + NAD+ + 2 H2O <=> L-erythro-4-Hydroxyglutamate + NADH + H+ (R04444, EC 1.2.1.88). Catalysed by RHH-type transcriptional regulator, proline utilization regulon repressor / proline dehydrogenase / delta 1-pyrroline-5-carboxylate dehydrogenase: putA.
L-1-Pyrroline-3-hydroxy-5-carboxylate => L-erythro-4-Hydroxyglutamate. L-1-Pyrroline-3-hydroxy-5-carboxylate + NADP+ + 2 H2O <=> L-erythro-4-Hydroxyglutamate + NADPH + H+ (R04445, EC 1.2.1.88). Catalysed by RHH-type transcriptional regulator, proline utilization regulon repressor / proline dehydrogenase / delta 1-pyrroline-5-carboxylate dehydrogenase: putA.
L-Proline <=> D-Proline (R01255, EC 5.1.1.4). Catalysed by proline racemase: G3A50_09720, G3A50_20195, G3A50_21160, G3A50_21185, G3A50_21200.
L-Ornithine <=> L-Proline. L-Ornithine <=> L-Proline + Ammonia (R00671, EC 4.3.1.12). Catalysed by ornithine cyclodeaminase: G3A50_10955.
Peptide => L-Proline. Peptide + H2O <=> L-Proline + Peptide (R00135, EC 3.4.11.5). Catalysed by proline iminopeptidase: pip (G3A50_12440).
trans-3-Hydroxy-L-proline => 1-Pyrroline-2-carboxylate. trans-3-Hydroxy-L-proline <=> 1-Pyrroline-2-carboxylate + H2O (R04374, EC 4.2.1.77). Catalysed by trans-L-3-hydroxyproline dehydratase: G3A50_11690.
cis-3-Hydroxy-L-proline => 1-Pyrroline-2-carboxylate. cis-3-Hydroxy-L-proline <=> 1-Pyrroline-2-carboxylate + H2O (R11625, EC 4.2.1.171). Catalysed by cis-L-3-hydroxyproline dehydratase: G3A50_17100; cis-L-3-hydroxyproline dehydratase: G3A50_11695.

[Compounds on the reference map, across all species]
Peptide; S-Adenosyl-L-methionine; Pyruvate; L-Glutamate; Glyoxylate; L-Arginine; L-Ornithine; Urea; Putrescine; L-Proline; Agmatine; Sarcosine; p-Coumaroyl-CoA; Creatine; Spermidine; 4-Aminobutanoate; Feruloyl-CoA; 5-Aminopentanoate; N-Carbamoylputrescine; L-Aspartate 4-semialdehyde; Nitric oxide; 4-Aminobutyraldehyde; Guanidinoacetate; Spermine; D-Proline; Creatinine; Homocarnosine; 1,3-Diaminopropane; 4-Guanidinobutanoate; N-Carbamoylsarcosine; 5-Amino-2-oxopentanoic acid; S-Adenosylmethioninamine; Hydroxyproline; L-Glutamate 5-semialdehyde; N-Acetyl-L-glutamate 5-semialdehyde; Nopaline; Phosphocreatine; N-Methylhydantoin; 4-Guanidinobutanal; N-Acetylputrescine; 4-Acetamidobutanoate; 4-Guanidinobutanamide; Phosphoguanidinoacetate; L-Glutamyl 5-phosphate; N2-Succinyl-L-arginine; Norspermidine; N2-Succinyl-L-ornithine; 1-Pyrroline-2-carboxylate; 5-Guanidino-2-oxopentanoate; (S)-1-Pyrroline-5-carboxylate; Octopine; L-1-Pyrroline-3-hydroxy-5-carboxylate; trans-3-Hydroxy-L-proline; N-Succinyl-L-glutamate; N-Succinyl-L-glutamate 5-semialdehyde; N(omega)-Hydroxyarginine; N4-Acetylaminobutanal; L-4-Hydroxyglutamate semialdehyde; L-Arginine phosphate; (4R)-4-Hydroxy-2-oxoglutarate; L-erythro-4-Hydroxyglutamate; Feruloylputrescine; gamma-L-Glutamylputrescine; gamma-Glutamyl-gamma-aminobutyraldehyde; 4-(L-gamma-Glutamylamino)butanoate; Carboxyspermidine; Carboxynorspermidine; p-Coumaroylputrescine; cis-3-Hydroxy-L-proline

[Modules complete in this genome]
Polyamine biosynthesis, arginine => ornithine => putrescine (M00134)
Proline biosynthesis, glutamate => proline (M00015)
Proline degradation, proline => glutamate (M00970)

[Related pathways]
Citrate cycle (TCA cycle); Arginine biosynthesis; Alanine, aspartate and glutamate metabolism; Glycine, serine and threonine metabolism; Cysteine and methionine metabolism; Lysine degradation; beta-Alanine metabolism; D-Amino acid metabolism; Glutathione metabolism; Glyoxylate and dicarboxylate metabolism; Butanoate metabolism; Pantothenate and CoA biosynthesis
